Organism: Trichoderma guizhouense. Proteins placed by automatic annotation (unreviewed entries).

Member: phosphatidylethanolamine N-methyltransferase (EC 2.1.1.17). Genes: A0O28_0014320 (A0A1T3CB36)
  a 1,2-diacyl-sn-glycero-3-phosphoethanolamine + S-adenosyl-L-methionine = a 1,2-diacyl-sn-glycero-3-phospho-N-methylethanolamine + S-adenosyl-L-homocysteine + H(+) [RHEA:11164]
Member: phosphatidyl-N-methylethanolamine N-methyltransferase (EC 2.1.1.71). Genes: A0O28_0054280 (A0A1T3C5P3)
  a 1,2-diacyl-sn-glycero-3-phospho-N,N-dimethylethanolamine + S-adenosyl-L-methionine = a 1,2-diacyl-sn-glycero-3-phosphocholine + S-adenosyl-L-homocysteine + H(+) [RHEA:32739]
  a 1,2-diacyl-sn-glycero-3-phospho-N-methylethanolamine + S-adenosyl-L-methionine = a 1,2-diacyl-sn-glycero-3-phospho-N,N-dimethylethanolamine + S-adenosyl-L-homocysteine + H(+) [RHEA:32735]

Pathway: phosphatidylcholine biosynthesis (phospholipid metabolism) in Trichoderma guizhouense.
